KBase model GCF_000009705.1: Pantothenate and CoA biosynthesis
Organism: Nostoc sp. PCC 7120 = FACHB-418
11 reactions and 8 genes.
The model file names no subsystems; reactions are grouped by the subsystem or pathway that their identifiers have in BiGG, VMH, KEGG or MetaCyc, so a group may be only a fragment of its pathway.

reaction | equation | compartment | EC | gene rule | PMID
rxn12510_c0: ATP:pantothenate 4'-phosphotransferase | ATP + PAN <-> ADP + H+ + 4-phosphopantothenate | cytosol | 2.7.1.33 | PCC7120DELTA_RS21180 | -
rxn09177_c0: (R)-4'-Phosphopantothenate:L-cysteine ligase | CTP + L-Cysteine + 4-phosphopantothenate -> PPi + CMP + 2 H+ + (R)-4'-Phosphopantothenoyl-L-cysteine | cytosol | 6.3.2.5 | PCC7120DELTA_RS17310 | -
rxn02341_c0: N-[(R)-4'-Phosphopantothenoyl]-L-cysteine carboxy-lyase | H+ + (R)-4'-Phosphopantothenoyl-L-cysteine -> CO2 + Phosphopantetheine | cytosol | 4.1.1.36 | PCC7120DELTA_RS17310 | -
rxn02175_c0: ATP:pantetheine-4'-phosphate adenylyltransferase | ATP + Phosphopantetheine <-> PPi + Dephospho-CoA | cytosol | 2.7.7.3 | PCC7120DELTA_RS25125 | -
rxn00100_c0: ATP:dephospho-CoA 3'-phosphotransferase | ATP + Dephospho-CoA -> ADP + CoA + H+ | cytosol | 2.7.1.24 | PCC7120DELTA_RS10565 | -
rxn12512_c0: (R)-4'-Phosphopantothenate:L-cysteine ligase | ATP + L-Cysteine + 4-phosphopantothenate -> PPi + AMP + 2 H+ + (R)-4'-Phosphopantothenoyl-L-cysteine | cytosol | 6.3.2.5, 6.3.2.51 | PCC7120DELTA_RS17310 | -
rxn01790_c0: (R)-Pantoate:NADP+ 2-oxidoreductase | NADP + Pantoate <-> NADPH + H+ + 2-Dehydropantoate | cytosol | 1.1.1.169 | PCC7120DELTA_RS13420 or PCC7120DELTA_RS08425 | -
rxn00912_c0: 5,10-Methylenetetrahydrofolate:3-methyl-2-oxobutanoate hydroxymethyltransferase | H2O + 3-Methyl-2-oxobutanoate + 5-10-Methylenetetrahydrofolate <-> Tetrahydrofolate + 2-Dehydropantoate | cytosol | 2.1.2.11 | PCC7120DELTA_RS09405 | -
rxn02186_c0: 2,3-Dihydroxy-3-methylbutanoate:NADP+ oxidoreductase (isomerizing) | NADPH + H+ + ALCTT <-> NADP + 2,3-Dihydroxy-isovalerate | cytosol | 1.1.1.86 | PCC7120DELTA_RS13420 | -
rxn00898_c0: 2,3-Dihydroxy-3-methylbutanoate hydro-lyase | 2,3-Dihydroxy-isovalerate -> H2O + 3-Methyl-2-oxobutanoate | cytosol | 4.2.1.9 | PCC7120DELTA_RS15625 | -
rxn06023_c0: CoA:apo-[acyl-carrier-protein] pantetheinephosphotransferase | CoA + apo-ACP -> Adenosine 3-5-bisphosphate + ACP | cytosol | 2.7.8.-, 2.7.8.7 | - | -